Pathway: Sulfur metabolism - Luteimonas sp. JM171
KEGG pathway luj00920
Organism: Luteimonas sp. JM171 (Prokaryotes > Bacteria > other Gammaproteobacteria > Luteimonas)
The steps and any description are KEGG's general ones. This genome's genes are matched to them by orthology.
Only part of this genome's gene assignments is listed here.
Class: Metabolism > Energy metabolism

Sulfur is an essential element for life and the metabolism of organic sulfur compounds plays an important role in the global sulfur cycle. Sulfur occurs in various oxidation states ranging from +6 in sulfate to -2 in sulfide (H2S). Sulfate reduction can occur in both an energy consuming assimilatory pathway and an energy producing dissimilatory pathway. The assimilatory pathway, which is found in a wide range of organisms, produces reduced sulfur compounds for the biosynthesis of S-containing amino acids and does not lead to direct excretion of sulfide. In the dissimilatory pathway, which is restricted to obligatory anaerobic bacterial and archaeal lineages, sulfate (or sulfur) is the terminal electron acceptor of the respiratory chain producing large quantities of inorganic sulfide. Both pathways start from the activation of sulfate by reaction with ATP to form adenylyl sulfate (APS). In the assimilatory pathway APS is converted to 3'-phosphoadenylyl sulfate (PAPS) and then reduced to sulfite, and sulfite is further reduced to sulfide by the assimilatory sulfite reductase. In the dissimilatory pathway APS is directly reduced to sulfite, and sulfite is further reduced to sulfide by the dissimilatory sulfite reductase. The capacity for oxidation of sulfur is quite widespread among bacteria and archaea, comprising phototrophs and chemolithoautotrophs. The SOX (sulfur-oxidation) system is a well-known sulfur oxidation pathway and is found in both photosynthetic and non-photosynthetic sulfur-oxidizing bacteria. Green sulfur bacteria and purple sulfur bacteria carry out anoxygenic photosynthesis with reduced sulfur compounds such as sulfide and elemental sulfur, as well as thiosulfate (in some species with the SOX system), as the electron donor for photoautotrophic growth. In some chemolithoautotrophic sulfur oxidizers (such as Thiobacillus denitrificans), it has been suggested that dissimilatory sulfur reduction enzymes operate in the reverse direction, forming a sulfur oxidation pathway from sulfite to APS and then to sulfate.

Reactions
* Sulfate <=> Adenylyl sulfate. ATP + Sulfate <=> Diphosphate + Adenylyl sulfate (R00529, EC 2.7.7.4). Catalysed by sulfate adenylyltransferase subunit 2: BGP89_07055.
* O-Acetyl-L-serine + Hydrogen sulfide => L-Cysteine. O-Acetyl-L-serine + Hydrogen sulfide <=> L-Cysteine + Acetate (R00897, EC 2.5.1.47). Catalysed by cysteine synthase: BGP89_07575.
* 3'-Phosphoadenylyl sulfate => Adenylyl sulfate. 3'-Phosphoadenylyl sulfate + H2O <=> Adenylyl sulfate + Orthophosphate (R00508, EC 3.1.3.7). Catalysed by 3'(2'), 5'-bisphosphate nucleotidase: BGP89_01330.
